# Protein modification > phosphorylation > TKL protein kinase superfamily > receptor-like protein kinase (RLCK-II)

Organism: Setaria italica
Source: MapMan bin assignment (PLAZA 5.0)

Genes assigned to this bin (1):
- Seita.5G362700

Identifier: 18.4.1.33
Parent bin: Protein modification > phosphorylation > TKL protein kinase superfamily
